Organism: Marilutibacter aestuarii. Proteins placed by automatic annotation (unreviewed entries).

Sub-pathway: S-adenosylmethioninamine from S-adenosyl-L-methionine
Step 1 of 1: adenosylmethionine decarboxylase (EC 4.1.1.50). Genes: speD (FKV25_15370, A0A507ZPN6)
  S-adenosyl-L-methionine + H(+) = S-adenosyl 3-(methylsulfanyl)propylamine + CO2 [RHEA:15981]

Pathway: S-adenosylmethioninamine biosynthesis (amine and polyamine biosynthesis) in Marilutibacter aestuarii.
